Organism: Candidatus Nanohalobia archaeon BNXNv, genome GCA_029232205.1 (Other_Archaea); 1 of 12 orthologous groups of one pathway present.

- LysX, LysW-2-aminoadipate ligase (COG0189; EC 6.3.2.43): HBNXNv_0912 (WEL23750.1, 271 aa), HBNXNv_0913 (WEL23751.1, 293 aa)
  [amino-group carrier protein]-C-terminal-L-glutamate + L-2-aminoadipate + ATP = [amino-group carrier protein]-C-terminal-N-(1,4-dicarboxybutan-1-yl)-L-glutamine + ADP + phosphate + H(+)
Not found in this genome: MetL1 (COG0527), Asd (COG0136), DapA (COG0329), DapB (COG0289), DapD (COG2171), AbgB (COG1473), DapF (COG0253), LysA (COG0019), ARO8 (COG1167), Lys2b (COG3320), Saccharopine reductase (COG1748)

Pathway or system: Lysine biosynthesis.
